Enterobacter ludwigii JP6

Carbohydrate-active enzymes of this genome, by CAZy family (locus or protein name [GenBank protein]).
Taxonomy ID: 299767
Lineage: cellular organisms; Bacteria; Pseudomonadati; Pseudomonadota; Gammaproteobacteria; Enterobacterales; Enterobacteriaceae; Enterobacter; Enterobacter cloacae complex
Glycoside Hydrolases (GH) in 65 proteins; GlycosylTransferases (GT) in 42 proteins; Polysaccharide Lyases (PL) in 1 proteins; Carbohydrate Esterases (CE) in 5 proteins; Carbohydrate-Binding Modules (CBM) in 13 proteins

GH1 (6): ELJP6_17940 [QCR94388.1]; ELJP6_17640 [QCR94334.1]; ELJP6_17135 [QCR94238.1]; ELJP6_17800 [QCR94363.1]; ELJP6_15860 [QCR94014.1]; ELJP6_00270 [QCR91241.1]
GH2 (1): ELJP6_04870 [QCR92055.1]
GH3 (3): ELJP6_14615 (BglX) [QCR93797.1]; ELJP6_09290 [QCR92847.1]; ELJP6_08610 (NagZ) [QCR92726.1]
GH4 (3): ELJP6_09060 [QCR92807.1]; ELJP6_00100 [QCR91210.1]; ELJP6_16075 [QCR94055.1]
GH5+CBM35 (1): ELJP6_17805 [QCR94364.1]
GH8 (2): ELJP6_21090 [QCR94941.1]; ELJP6_21050 (BcsZ) [QCR95283.1]
GH13 (6): ELJP6_11820 [QCR93300.1]; ELJP6_11130 (TreY) [QCR93176.1]; ELJP6_00810 [QCR91340.1]; ELJP6_02320 (TreC) [QCR91604.1]; ELJP6_13780 (AmyA) [QCR93652.1]; ELJP6_10685 [QCR93100.1]
GH18 (1): ELJP6_08900 [QCR92776.1]
GH18+CBM5+CBM5 (1): ELJP6_07270 [QCR92482.1]
GH19+CBM73 (1): ELJP6_07280 [QCR92484.1]
GH20 (1): ELJP6_02340 [QCR91607.1]
GH23 (4): ELJP6_18255 (MltC) [QCR95259.1]; ELJP6_16210 (MltF) [QCR94081.1]; ELJP6_12950 (EmtA) [QCR93506.1]; ELJP6_07275 (IagB) [QCR92483.1]
GH23+CBM50+CBM50 (1): ELJP6_04075 (MltD) [QCR91910.1]
GH24 (2): ELJP6_18835 [QCR94546.1]; ELJP6_20985 (fragment) [QCR94921.1]
GH26 (1): ELJP6_08760 [QCR92752.1]
GH31 (3): ELJP6_21940 [QCR95078.1]; ELJP6_00410 (YicI) [QCR91265.1]; ELJP6_06925 [QCR92416.1]
GH32 (2): ELJP6_11225 [QCR93193.1]; ELJP6_02525 [QCR91640.1]
GH37 (2): ELJP6_20970 (TreF) [QCR95282.1]; ELJP6_12930 [QCR93502.1]
GH38 (2): ELJP6_06430 (MngB) [QCR92330.1]; ELJP6_02300 [QCR91600.1]
GH42 (1): ELJP6_08065 [QCR92626.1]
GH43 (1): ELJP6_03610 [QCR91830.1]
GH53 (1): ELJP6_08060 [QCR92625.1]
GH65 (1): ELJP6_11785 [QCR93293.1]
GH73 (1): ELJP6_08475 (FlgJ) [QCR92700.1]
GH77 (1): ELJP6_20475 (MalQ) [QCR94833.1]
GH88 (1): ELJP6_18490 [QCR94485.1]
GH102 (1): ELJP6_17510 (MltA) [QCR94311.1]
GH103 (1): ELJP6_17055 (MltB) [QCR94223.1]
GH105 (1): ELJP6_13375 [QCR93582.1]
GH127 (1): ELJP6_00740 [QCR91326.1]
GH154 (1): ELJP6_18500 [QCR94487.1]
GH186 (2): ELJP6_08320 (MdoG) [QCR95184.1]; ELJP6_10750 [QCR93110.1]
GHnc (3): ELJP6_00130 [QCR91216.1]; ELJP6_00815 [QCR91341.1]; ELJP6_08560 (YceG) [QCR92716.1]
GT1 (1): ELJP6_12500 [QCR93425.1]
GT2 (12): ELJP6_00600 [QCR91299.1]; ELJP6_18345 (PgaC) [QCR94456.1]; ELJP6_00520 [QCR91285.1]; ELJP6_08325 (MdoH) [QCR92672.1]; ELJP6_14310 (WcaE) [QCR93745.1]; ELJP6_20865 (ArnC) [QCR95279.1]; ELJP6_20790 [QCR94889.1]; ELJP6_14215 [QCR93729.1]; ELJP6_21060 (BcsA) [QCR94935.1]; ELJP6_00530 [QCR91286.1]; ELJP6_12510 [QCR93427.1]; ELJP6_14330 (WcaA) [QCR93749.1]
GT4 (5): ELJP6_14210 [QCR93728.1]; ELJP6_14255 (WcaL) [QCR93736.1]; ELJP6_14285 (WcaI) [QCR93742.1]; ELJP6_00535 [QCR91287.1]; ELJP6_00540 [QCR91288.1]
GT9 (5): ELJP6_00545 (RfaQ) [QCR91289.1]; ELJP6_00570 (RfaC) [QCR91294.1]; ELJP6_08855 [QCR92767.1]; ELJP6_00575 (RfaF) [QCR91295.1]; ELJP6_00595 [QCR95139.1]
GT19 (1): ELJP6_03925 (LpxB) [QCR91889.1]
GT20 (1): ELJP6_13495 (OtsA) [QCR93605.1]
GT26 (1): ELJP6_21380 (RffM) [QCR94984.1]
GT28 (1): ELJP6_03510 (MurG) [QCR91812.1]
GT35 (2): ELJP6_20510 [QCR94838.1]; ELJP6_20480 (MalP) [QCR94834.1]
GT41 (1): ELJP6_13750 [QCR93646.1]
GT51 (4): ELJP6_16060 (PbpC) [QCR94052.1]; ELJP6_03770 (MrcB) [QCR91859.1]; ELJP6_20380 (MrcA) [QCR94814.1]; ELJP6_19510 (MtgA) [QCR94663.1]
GT56 (1): ELJP6_21390 [QCR94986.1]
GT73 (1): ELJP6_00560 [QCR91292.1]
GT83 (1): ELJP6_20850 (ArnT) [QCR94900.1]
GT119 (2): ELJP6_03505 (FtsW) [QCR91811.1]; ELJP6_06085 (MrdB) [QCR92276.1]
GT120 (1): ELJP6_21385 (WzyE) [QCR94985.1]
GT121 (1): ELJP6_00555 [QCR91291.1]
GTnc (1): ELJP6_14320 (WcaC) [QCR93747.1]
PL22 (1): ELJP6_17715 [QCR94346.1]
CE4 (1): ELJP6_07980 (PuuE) [QCR92609.1]
CE8 (1): ELJP6_06605 [QCR92357.1]
CE9 (2): ELJP6_06235 (NagA) [QCR92297.1]; ELJP6_19165 (NagA) [QCR94605.1]
CE11 (1): ELJP6_03540 (LpxC) [QCR91818.1]
CBM34+GH13 (1): ELJP6_04550 (MalZ) [QCR91995.1]
CBM48+GH13 (4): ELJP6_20530 (GlgB) [QCR94841.1]; ELJP6_20525 (GlgX) [QCR94840.1]; ELJP6_11125 (GlgX) [QCR93175.1]; ELJP6_11135 (TreZ) [QCR93177.1]
CBM50 (4): ELJP6_17270 (NlpD) [QCR94265.1]; ELJP6_05440 (LysM) [QCR92159.1]; ELJP6_13285 (MepM) [QCR93565.1]; ELJP6_17875 [QCR94376.1]